Tricarboxylic acid cycle in Paenibacillus selenitireducens

Class: Carbohydrate metabolism. Proteins placed by automatic annotation (unreviewed entries).

Sub-pathway: oxaloacetate from (S)-malate (quinone route)
Step 1 of 1: malate dehydrogenase (quinone) (EC 1.1.5.4). Genes: mqo (BVG16_08390, A0A1T2XGU7)
  (S)-malate + a quinone = a quinol + oxaloacetate [RHEA:46012]

Sub-pathway: isocitrate from oxaloacetate
Step 1 of 2: citrate synthase (unknown stereospecificity) (EC 2.3.3.16); citrate (Si)-synthase (EC 2.3.3.1). Genes: BVG16_00660 (A0A1T2XLZ5)
  oxaloacetate + acetyl-CoA + H2O = citrate + CoA + H(+) [RHEA:16845]
Step 2 of 2: aconitate hydratase (EC 4.2.1.3); 2-methylisocitrate dehydratase (EC 4.2.1.99). Genes: BVG16_19570 (A0A1T2X785)
  citrate = D-threo-isocitrate [RHEA:10336]
  (2S,3R)-3-hydroxybutane-1,2,3-tricarboxylate = 2-methyl-cis-aconitate + H2O [RHEA:17941]

Sub-pathway: succinate from succinyl-CoA (ligase route)
Step 1 of 1: succinate--CoA ligase (ADP-forming) (EC 6.2.1.5); succinate--CoA ligase (GDP-forming) (EC 6.2.1.4). Genes: sucC (BVG16_14130, A0A1T2XCG1), sucD (BVG16_14135, A0A1T2XCS9)
  succinate + ATP + CoA = succinyl-CoA + ADP + phosphate [RHEA:17661]
  GTP + succinate + CoA = succinyl-CoA + GDP + phosphate [RHEA:22120]
